Fatty acid biosynthesis in Sus scrofa
Subsystem of 9823 (GEMsforTrophicLevels), a genome-scale metabolic model of Sus scrofa. It holds 76 reactions and 24 genes.

1. HMR_0709, EC 3.1.2.2, 3.1.2.22
   H2O + palmitoyl-CoA => CoA + H+ + palmitate  (peroxisome)
   Genes: PPT2 or EGFL8 or ACOT6 or LOC100158115 or ACOT7 or BAAT or PPT1
   Evidence: PMID 10092594, 6151837

2. HMR_2172, EC 3.1.2.14, 3.1.2.21
   dodecanoyl-[ACP] + H2O => [ACP] + H+ + lauric acid  (cytosol)
   Genes: ENSSSCG00000025759 or FASN

3. HMR_2150, EC 2.3.1.85
   [ACP] + acetyl-CoA => acetyl-[ACP] + CoA  (cytosol)
   Genes: FASN
   Evidence: PMID 11750882, 4452359, 6137188, 7567999, 7834997, 8962082

4. HMR_2151, EC 2.3.1.85, 2.3.1.39
   [ACP] + malonyl-CoA => CoA + malonyl-[ACP]  (cytosol)
   Genes: MCAT or FASN
   Evidence: PMID 11750882, 12882974, 4452359, 6137188, 7567999, 7834997, 8962082

5. 3-Oxoacyl-Acp Synthase, Mitochondrial Polyunsaturated Fatty Acid Biosynthesis, EC 2.3.1.85
   H+ + hexadecanoyl-[ACP] + malonyl-[ACP] => [ACP] + CO2 + 3-Oxostearoyl-ACP  (cytosol)
   Genes: OXSM
   Evidence: PMID 11750882, 4452359, 6137188, 7567999, 7834997, 8962082

6. Fatty Acid Synthase Polyunsaturated Fatty Acid Biosynthesis, EC 2.3.1.85
   H+ + NADPH + 3-Oxostearoyl-ACP => NADP+ + 3-Hydroxystearoyl-ACP  (cytosol)
   Genes: FASN
   Evidence: PMID 11750882, 4452359, 6137188, 7567999, 7834997, 8962082

7. Fatty Acid Synthase Polyunsaturated Fatty Acid Biosynthesis, EC 2.3.1.85
   3-Hydroxystearoyl-ACP => H2O + (2E)-Octadecenoyl-ACP  (cytosol)
   Genes: FASN
   Evidence: PMID 7567999

8. Fatty Acid Synthase Polyunsaturated Fatty Acid Biosynthesis, EC 2.3.1.85
   H+ + NADPH + (2E)-Octadecenoyl-ACP => NADP+ + Stearoyl-ACP  (cytosol)
   Genes: FASN
   Evidence: PMID 7567999

9. Oleoyl-Acp Hydrolase, EC 2.3.1.85
   H2O + Stearoyl-ACP => [ACP] + H+ + stearate  (cytosol)
   Genes: ENSSSCG00000025759
   Evidence: PMID 7567999

10. HMR_2177, EC 3.1.2.14, 2.3.1.85
   H2O + tetradecanoyl-[ACP] => [ACP] + H+ + myristic acid  (cytosol)
   Genes: ENSSSCG00000025759 or FASN

11. HMR_2182, EC 3.1.2.14, 2.3.1.85
   H2O + hexadecanoyl-[ACP] => [ACP] + H+ + palmitate  (cytosol)
   Genes: ENSSSCG00000025759 or FASN
   Evidence: PMID 7567999

12. Fas180, EC 2.7.1.91
   3 H+ + malonyl-CoA + 2 NADPH + palmitate => CO2 + CoA + H2O + 2 NADP+ + stearate  (cytosol)
   Evidence: PMID 22041191

13. HMR_2248, EC 3.1.2.14, 2.3.1.85
   H2O + tridecanoyl-[ACP] => [ACP] + H+ + tridecylic acid  (cytosol)
   Genes: ENSSSCG00000025759 or FASN

14. HMR_2253, EC 3.1.2.14, 2.3.1.85
   H2O + pentadecanoyl-[ACP] => [ACP] + H+ + pentadecylic acid  (cytosol)
   Genes: ENSSSCG00000025759 or FASN

15. HMR_2258, EC 3.1.2.14, 2.3.1.85
   H2O + heptadecanoyl-[ACP] => [ACP] + H+ + margaric acid  (cytosol)
   Genes: ENSSSCG00000025759 or FASN

16. Fatty Acyl Coenzyme A Desaturase (N-C18:2CoA -> N-C18:3CoA), EC 1.14.19.1
   H+ + linolenoyl-CoA + NADH + O2 => (6Z,9Z,12Z,15Z)-octadecatetraenoyl-CoA + 2 H2O + NAD+  (cytosol)
   Genes: FADS2

17. Fatty-Acyl Coenzyme A Elongation (N-C20:4CoA), EC 2.3.1.86
   (6Z,9Z,12Z,15Z)-octadecatetraenoyl-CoA + 5 H+ + malonyl-CoA + 4 NADPH + O2 => (8Z,11Z,14Z,17Z)-eicosatetraenoyl-CoA + CO2 + CoA + 3 H2O + 4 NADP+  (cytosol)
   Genes: ELOVL2 or ELOVL5 or ELOVL4 or ELOVL6
   Evidence: PMID 11138005, 15189125

18. Fatty Acyl Coenzyme A Desaturase (N-C20:4CoA -> N-C20:5CoA), EC 1.14.19.1
   (8Z,11Z,14Z,17Z)-eicosatetraenoyl-CoA + H+ + NADH + O2 => (5Z,8Z,11Z,14Z,17Z)-eicosapentaenoyl-CoA + 2 H2O + NAD+  (cytosol)
   Genes: FADS1

19. Fatty-Acyl Coenzyme A Elongation (N-C20:5CoA), EC 2.3.1.86
   (5Z,8Z,11Z,14Z,17Z)-eicosapentaenoyl-CoA + 5 H+ + malonyl-CoA + 4 NADPH + O2 => (7Z,10Z,13Z,16Z,19Z)-docosapentaenoyl-CoA + CO2 + CoA + 3 H2O + 4 NADP+  (cytosol)
   Genes: ELOVL2 or ELOVL5 or ELOVL4 or ELOVL6
   Evidence: PMID 11138005, 15189125

20. Fatty Acyl Coenzyme A Desaturase (N-C18:2CoA -> N-C18:3CoA), EC 1.14.99.25
   H+ + linoleoyl-CoA + NADH + O2 => gamma-linolenoyl-CoA + 2 H2O + NAD+  (cytosol)
   Genes: FADS2 or FADS1

21. Fatty-Acyl Coenzyme A Elongation (N-C18:3CoA), EC 2.3.1.86
   gamma-linolenoyl-CoA + 5 H+ + malonyl-CoA + 4 NADPH + O2 => CO2 + CoA + dihomo-gamma-linolenoyl-CoA + 3 H2O + 4 NADP+  (cytosol)
   Genes: ELOVL2 or ELOVL5 or ELOVL4 or ELOVL6
   Evidence: PMID 11138005, 15189125

22. Fatty Acyl Coenzyme A Desaturase (N-C20:3CoA -> N-C20:4CoA), EC 1.14.19.1
   dihomo-gamma-linolenoyl-CoA + H+ + NADH + O2 => arachidonyl-CoA + 2 H2O + NAD+  (cytosol)
   Genes: FADS1

23. Fatty-Acyl Coenzyme A Elongation (N-C20:4CoA), EC 2.3.1.86
   arachidonyl-CoA + 5 H+ + malonyl-CoA + 4 NADPH + O2 => (7Z,10Z,13Z,16Z)-docosatetraenoyl-CoA + CO2 + CoA + 3 H2O + 4 NADP+  (cytosol)
   Genes: ELOVL2 or ELOVL5 or ELOVL4 or ELOVL6
   Evidence: PMID 11138005, 15189125

24. Fatty Acyl Coenzyme A Desaturase (N-C22:4CoA -> N-C22:5CoA), EC 1.14.19.1
   H+ + NADH + O2 + (7Z,10Z,13Z,16Z)-docosatetraenoyl-CoA => (4Z,7Z,10Z,13Z,16Z)-docosapentaenoyl-CoA + 2 H2O + NAD+  (peroxisome)

25. Fatty Acyl Coenzyme A Desaturase (N-C22:5CoA -> N-C22:6CoA), EC 1.14.19.1
   H+ + NADH + O2 + (7Z,10Z,13Z,16Z,19Z)-docosapentaenoyl-CoA => (4Z,7Z,10Z,13Z,16Z,19Z)-docosahexaenoyl-CoA + 2 H2O + NAD+  (peroxisome)

26. Fatty Acyl Coenzyme A Synthase (N-C8:0CoA), Lumped Reaction, EC 2.3.1.86
   acetyl-CoA + 9 H+ + 3 malonyl-CoA + 6 NADPH => 3 CO2 + 3 CoA + 3 H2O + 6 NADP+ + octanoyl-CoA  (cytosol)
   Genes: FASN
   Evidence: PMID 11756679, 15507492, 2669958

27. Fatty Acyl Coenzyme A Synthase (N-C10:0CoA), EC 2.3.1.86
   3 H+ + malonyl-CoA + 2 NADPH + octanoyl-CoA => CO2 + CoA + decanoyl-CoA + H2O + 2 NADP+  (cytosol)
   Evidence: PMID 11756679, 15507492, 2669958

28. Fatty-Acyl Coenzyme A Synthase (N-C12:0CoA), EC 2.3.1.86
   decanoyl-CoA + 3 H+ + malonyl-CoA + 2 NADPH => CO2 + CoA + H2O + lauroyl-CoA + 2 NADP+  (cytosol)
   Evidence: PMID 11756679, 15507492

29. Fatty-Acyl Coenzyme A Synthase (N-C14:0CoA), EC 2.3.1.86
   3 H+ + lauroyl-CoA + malonyl-CoA + 2 NADPH => CO2 + CoA + H2O + myristoyl-CoA + 2 NADP+  (cytosol)
   Evidence: PMID 11756679, 15507492, 2669958

30. Fatty-Acyl Coenzyme A Synthase (N-C16:0CoA), EC 2.3.1.86
   3 H+ + malonyl-CoA + myristoyl-CoA + 2 NADPH => CO2 + CoA + H2O + 2 NADP+ + palmitoyl-CoA  (cytosol)
   Evidence: PMID 11756679, 15507492, 2669958

31. Palmitoyl Coenzyme A Desaturase (N-C16:0CoA -> N-C16:1CoA), EC 1.14.19.1
   H+ + NADH + O2 + palmitoyl-CoA => 2 H2O + NAD+ + palmitoleoyl-CoA  (cytosol)
   Genes: SCD
   Evidence: PMID 14967823

32. RE3241, EC 2.3.1.16
   H+ + malonyl-CoA + palmitoleoyl-CoA => CO2 + CoA + 3-Oxo-Cis-9-Octadecenoyl Coenzyme A  (cytosol)
   Genes: ELOVL2 or ELOVL5 or ELOVL4 or ELOVL6
   Evidence: PMID 10970790

33. RE3242, EC 2.3.1.16
   H+ + NADPH + 3-Oxo-Cis-9-Octadecenoyl Coenzyme A <=> NADP+ + 3(S)-Hydroxy-Cis-9-Octadecenoyl Coenzyme A  (cytosol)
   Evidence: PMID 10970790

34. RE3243, EC 4.2.1.17
   3(S)-Hydroxy-Cis-9-Octadecenoyl Coenzyme A <=> H2O + Trans,Cis-2,9-Octadecadienoyl Coenzyme A  (cytosol)
   Evidence: PMID 10970790, 11567032, 2114179

35. RE3244, EC 5.1.99.4
   H+ + NADPH + Trans,Cis-2,9-Octadecadienoyl Coenzyme A <=> NADP+ + oleoyl-CoA  (cytosol)
   Evidence: PMID 10970790

36. Fatty Acyl Coenzyme A Desaturase (N-C18:1CoA -> N-C18:2CoA), EC 1.14.99.25
   H+ + NADH + O2 + oleoyl-CoA => (6Z,9Z)-octadecadienoyl-CoA + 2 H2O + NAD+  (cytosol)
   Genes: FADS2

37. Fatty-Acyl Coenzyme A Synthase (N-C18:0CoA), EC 2.3.1.86
   3 H+ + malonyl-CoA + 2 NADPH + palmitoyl-CoA => CO2 + CoA + H2O + 2 NADP+ + stearoyl-CoA  (cytosol)
   Evidence: PMID 11756679, 15507492, 2669958

38. Stearoyl Coenzyme A Desaturase (N-C18:0CoA -> N-C18:1CoA), EC 1.14.19.1
   H+ + NADH + O2 + stearoyl-CoA => 2 H2O + NAD+ + oleoyl-CoA  (cytosol)
   Genes: SCD
   Evidence: PMID 14967823

39. Stearoyl Coenzyme A Desaturase (N-C18:0CoA -> N-C18:1CoA), EC 1.14.19.1
   H+ + NADH + O2 + stearoyl-CoA => 2 H2O + NAD+ + 11-Octadecenoyl Coenzyme A  (cytosol)
   Genes: SCD
   Evidence: PMID 14967823

40. Fatty Acyl Coenzyme A Desaturase (N-C18:1CoA -> N-C18:2CoA), EC 1.14.19.1
   H+ + NADH + O2 + 11-Octadecenoyl Coenzyme A => (6Z,9Z)-octadecadienoyl-CoA + 2 H2O + NAD+  (cytosol)
   Genes: FADS2

41. Stearoyl Coenzyme A Desaturase (N-C18:0CoA -> N-C18:1CoA), EC 1.14.19.1
   H+ + NADH + O2 + stearoyl-CoA => (2E)-octadecenoyl-CoA + 2 H2O + NAD+  (cytosol)
   Genes: SCD
   Evidence: PMID 14967823

42. Fatty Acyl Coenzyme A Desaturase (N-C18:1CoA -> N-C18:2CoA), EC 1.14.99.25
   (2E)-octadecenoyl-CoA + H+ + NADH + O2 => (6Z,9Z)-octadecadienoyl-CoA + 2 H2O + NAD+  (cytosol)
   Genes: FADS2

43. Desaturation of Myristic Acid to 9-Tetradecenoic Acid, EC 1.14.19.1
   H+ + myristoyl-CoA + NADH + O2 => 2 H2O + NAD+ + Tetradecenoyl Coenzyme A (N-C14:1)  (cytosol)
   Genes: FADS2

44. B-Ketoacyl Synthetase (Palmitate, N-C16:0), EC 2.3.1.85
   acetyl-CoA + 20 H+ + 7 malonyl-CoA + 14 NADPH => 7 CO2 + 8 CoA + 6 H2O + 14 NADP+ + palmitate  (cytosol)
   Evidence: PMID 11756679, 15507492, 2669958

45. (3R)-3-Hydroxytetradecanoyl-[Acyl-Carrier-Protein]:NADP+ Oxidoreductase Fatty Acid Biosynthesis, EC 2.3.1.85
   HMA + NADP+ => 3-oxotetradecanoyl-[ACP] + H+ + NADPH  (cytosol)
   Genes: FASN
   Evidence: PMID 11750882, 4452359, 6137188, 7567999, 7834997, 8962082

46. Palmitoyl Coenzyme A Hydrolase, EC 3.1.2.2
   H2O + stearoyl-CoA <=> CoA + H+ + stearate  (mitochondria)
   Genes: ACOT7
   Evidence: PMID 10092594, 10578051, 16103133, 16940157, 9153233

47. Palmitoyl Coenzyme A Hydrolase, EC 3.1.2.2
   H2O + stearoyl-CoA <=> CoA + H+ + stearate  (peroxisome)
   Genes: LOC100158115 or ACOT8 or BAAT
   Evidence: PMID 10092594, 10578051, 16103133, 16940157, 9153233

48. RE0569
   H+ + malonyl-CoA + eicosanoyl-CoA => CO2 + CoA + 3-oxodocosanoyl-CoA  (extracellular)
   Genes: LOXL2
   Evidence: PMID 10479480

49. RE0572, EC 1.3.1.93
   H+ + NADPH + (2E)-docosenoyl-CoA <=> NADP+ + docosanoyl-CoA  (nucleus)
   Genes: CINP
   Evidence: PMID 10479480

50. RE0573, EC 2.3.1.199
   H+ + docosanoyl-CoA + malonyl-CoA => CoA + CO2 + 3-oxotetracosanoyl-CoA  (nucleus)
   Genes: HIRIP3
   Evidence: PMID 10479480

51. Palmitoyl Coenzyme A Hydrolase, EC 3.1.2.2
   eicosanoyl-CoA + H2O <=> CoA + H+ + eicosanoate  (mitochondria)
   Genes: ACOT7
   Evidence: PMID 10092594, 10578051, 16103133, 16940157, 9153233

52. Palmitoyl Coenzyme A Hydrolase, EC 3.1.2.2
   eicosanoyl-CoA + H2O <=> CoA + H+ + eicosanoate  (peroxisome)
   Genes: LOC100158115 or ACOT8 or BAAT
   Evidence: PMID 10092594, 10578051, 16103133, 16940157, 9153233

53. Palmitoyl Coenzyme A Hydrolase, EC 3.1.2.2
   docosanoyl-CoA + H2O <=> CoA + H+ + behenic acid  (mitochondria)
   Genes: ACOT7
   Evidence: PMID 10092594, 10578051, 16103133, 16940157, 9153233

54. Palmitoyl Coenzyme A Hydrolase, EC 3.1.2.2
   docosanoyl-CoA + H2O <=> CoA + H+ + behenic acid  (peroxisome)
   Genes: LOC100158115 or ACOT8 or BAAT
   Evidence: PMID 10092594, 10578051, 16103133, 16940157, 9153233

55. Palmitoyl Coenzyme A Hydrolase, EC 3.1.2.2
   H2O + tetracosanoyl-CoA <=> CoA + H+ + lignocerate  (mitochondria)
   Genes: ACOT7
   Evidence: PMID 10092594, 10578051, 16103133, 16940157, 9153233

56. Palmitoyl Coenzyme A Hydrolase, EC 3.1.2.2
   H2O + tetracosanoyl-CoA <=> CoA + H+ + lignocerate  (peroxisome)
   Genes: LOC100158115 or ACOT8 or BAAT
   Evidence: PMID 10092594, 10578051, 16103133, 16940157, 9153233

57. RE0580, EC 3.1.2.2
   H+ + palmitoyl-CoA + malonyl-CoA => CoA + CO2 + 3-oxooctadecanoyl-CoA  (lysosome)
   Genes: CTSA
   Evidence: PMID 10479480

58. RE0580, EC 3.1.2.2
   H+ + malonyl-CoA + palmitoyl-CoA => CO2 + CoA + 3-oxooctadecanoyl-CoA  (endoplasmic reticulum)
   Genes: ELOVL2 or ELOVL5 or ELOVL1 or ELOVL6
   Evidence: PMID 10479480

59. RE0581, EC 2.7.4.9
   H+ + NADPH + 3-oxooctadecanoyl-CoA <=> NADP+ + 3-hydroxyoctadecanoyl-CoA  (endoplasmic reticulum)
   Genes: ELOVL1
   Evidence: PMID 10479480

60. RE0582, EC 2.7.4.9
   3-hydroxyoctadecanoyl-CoA <=> H2O + (2E)-octadecenoyl-CoA  (nucleus)
   Genes: HIRIP3
   Evidence: PMID 10479480

61. RE3241, EC 2.3.1.16
   H+ + malonyl-CoA + palmitoleoyl-CoA => CO2 + CoA + 3-Oxo-Cis-9-Octadecenoyl Coenzyme A  (endoplasmic reticulum)
   Genes: ELOVL2 or ELOVL5 or ELOVL1 or ELOVL6
   Evidence: PMID 10970790

62. RE3242, EC 4.2.1.17
   H+ + NADPH + 3-Oxo-Cis-9-Octadecenoyl Coenzyme A <=> NADP+ + 3(S)-Hydroxy-Cis-9-Octadecenoyl Coenzyme A  (endoplasmic reticulum)
   Genes: ELOVL1
   Evidence: PMID 10970790

63. RE3243, EC 4.2.1.17
   3(S)-Hydroxy-Cis-9-Octadecenoyl Coenzyme A <=> H2O + Trans,Cis-2,9-Octadecadienoyl Coenzyme A  (endoplasmic reticulum)
   Genes: ELOVL1
   Evidence: PMID 10970790, 11567032, 2114179

64. RE3244
   H+ + NADPH + Trans,Cis-2,9-Octadecadienoyl Coenzyme A <=> NADP+ + oleoyl-CoA  (endoplasmic reticulum)
   Genes: ELOVL1
   Evidence: PMID 10970790

65. RE3224
   H+ + malonyl-CoA + oleoyl-CoA => CO2 + CoA + 3-oxo-11-cis-eicosenoyl-CoA  (endoplasmic reticulum)
   Genes: ELOVL2 or ELOVL5 or ELOVL1 or ELOVL6
   Evidence: PMID 10970790

66. RE3227
   H+ + NADPH + 3-oxo-11-cis-eicosenoyl-CoA <=> NADP+ + 3(S)-hydroxy-11-cis-eicosenoyl-CoA  (endoplasmic reticulum)
   Genes: ELOVL1
   Evidence: PMID 10970790

67. RE3228
   3(S)-hydroxy-11-cis-eicosenoyl-CoA <=> H2O + trans,cis-2,11-eicosadienoyl-CoA  (endoplasmic reticulum)
   Genes: ELOVL1
   Evidence: PMID 10970790

68. RE3229
   H+ + NADPH + trans,cis-2,11-eicosadienoyl-CoA <=> (11Z)-eicosenoyl-CoA + NADP+  (endoplasmic reticulum)
   Genes: ELOVL1
   Evidence: PMID 10970790

69. RE3225
   (11Z)-eicosenoyl-CoA + H+ + malonyl-CoA => CO2 + CoA + 3-oxo-13cis-docosenoyl-CoA  (endoplasmic reticulum)
   Genes: ELOVL2 or ELOVL5 or ELOVL1 or ELOVL6
   Evidence: PMID 10970790

70. RE3230
   H+ + NADPH + 3-oxo-13cis-docosenoyl-CoA <=> NADP+ + 3(S)-hydroxy-13-cis-docosenoyl-CoA  (endoplasmic reticulum)
   Genes: ELOVL1
   Evidence: PMID 10970790

71. RE3231
   3(S)-hydroxy-13-cis-docosenoyl-CoA <=> H2O + trans,cis-2,13-docosadienoyl-CoA  (endoplasmic reticulum)
   Genes: ELOVL1
   Evidence: PMID 10970790

72. RE3232
   H+ + NADPH + trans,cis-2,13-docosadienoyl-CoA <=> (13Z)-docosenoyl-CoA + NADP+  (endoplasmic reticulum)
   Genes: ELOVL1
   Evidence: PMID 10970790

73. RE3226
   (13Z)-docosenoyl-CoA + H+ + malonyl-CoA => CO2 + CoA + 3-oxo-cis-15-tetracosaenoyl-CoA  (endoplasmic reticulum)
   Genes: ELOVL2 or ELOVL5 or ELOVL1 or ELOVL6
   Evidence: PMID 10970790

74. RE3234, EC 1.1.1.35
   H+ + NADPH + 3-oxo-cis-15-tetracosaenoyl-CoA <=> NADP+ + 3(S)-hydroxy-cis-15-tetracosaenoyl-CoA  (endoplasmic reticulum)
   Genes: ELOVL1
   Evidence: PMID 10970790

75. RE3235, EC 1.1.1.35
   3(S)-hydroxy-cis-15-tetracosaenoyl-CoA <=> H2O + trans,cis-2,15-tetracosadienoyl-CoA  (endoplasmic reticulum)
   Genes: ELOVL1
   Evidence: PMID 10970790

76. RE3236
   H+ + NADPH + trans,cis-2,15-tetracosadienoyl-CoA <=> (15Z)-tetracosenoyl-CoA + NADP+  (endoplasmic reticulum)
   Genes: ELOVL1
   Evidence: PMID 10970790